NAD Metabolism in Aminiphilus circumscriptus DSM 16581
Subsystem of EMBL GEMs Aminiphilus circumscriptus DSM 16581, a genome-scale metabolic model of Aminiphilus circumscriptus DSM 16581. It holds 5 reactions and 3 genes.
The model file names no subsystems; reactions are grouped by the subsystem or pathway that their identifiers have in BiGG, VMH, KEGG or MetaCyc, so a group may be only a fragment of its pathway.

- ATP + Deamino-NAD+ + L-Glutamine + H2O => AMP + L-Glutamate + H+ + NAD+ + Diphosphate in the cytosol. Nicotinate-mononucleotide adenylyltransferase (EC 6.3.5.1), encoded by WP_029166447.1.
- H2O + NMN => Phosphate + N Ribosylnicotinamide C11H15N2O5 in the cytosol. Nicotinamide ribonucleotide phosphohydrolase (EC 3.1.3.5), encoded by WP_026368914.1.
- Phosphate + N Ribosylnicotinamide C11H15N2O5 <=> H+ + Nicotinamide + Alpha-D-Ribose 1-phosphate in the cytosol. Purine nucleoside phosphorylase (EC 2.4.2.1), encoded by WP_029166585.1.
- ATP + Nicotinate D-ribonucleoside => ADP + H+ + Nicotinate D-ribonucleotide in the cytosol. Nicotinate D-ribonucleotide synthase (ATP) (EC 2.7.1.173), no gene assigned.
- H2O + Nicotinate D-ribonucleotide => Phosphate + Nicotinate D-ribonucleoside in the cytosol. 5'-nucleotidase (EC 3.1.3.5), encoded by WP_026368914.1.